EMBL GEMs Alteromonas stellipolaris LMG 21861: Transport, Inner Membrane
Organism: Alteromonas stellipolaris LMG 21861
127 reactions and 40 genes.
The model file names no subsystems; reactions are grouped by the subsystem or pathway that their identifiers have in BiGG, VMH, KEGG or MetaCyc, so a group may be only a fragment of its pathway.

1. 1,2 diacylglycerol transport via flipping (periplasm to cytoplasm, n-C16:1) (12DGR161tipp)
   1,2-Diacyl-sn-glycerol (dihexadec-9-enoyl, n-C16:1) [periplasm] → 1,2-Diacyl-sn-glycerol (dihexadec-9-enoyl, n-C16:1) [cytosol]

2. 2-Acyl-sn-glycero-3-phosphatidate (n-C12:0) transporter via facilitated diffusion (periplasm) (2AGPA120tipp)
   2-dodecanoyl-sn-glycerol 3-phosphate [periplasm] → 2-dodecanoyl-sn-glycerol 3-phosphate [cytosol]

3. 2-Acyl-sn-glycero-3-phosphatidate (n-C14:0) transporter via facilitated diffusion (periplasm) (2AGPA140tipp)
   2-tetradecanoyl-sn-glycerol 3-phosphate [periplasm] → 2-tetradecanoyl-sn-glycerol 3-phosphate [cytosol]

4. 2-Acyl-sn-glycero-3-phosphatidate (n-C14:1) transporter via facilitated diffusion (periplasm) (2AGPA141tipp)
   2-tetradec-7-enoyl-sn-glycerol 3-phosphate [periplasm] → 2-tetradec-7-enoyl-sn-glycerol 3-phosphate [cytosol]

5. 2-Acyl-sn-glycero-3-phosphatidate (n-C16:0) transporter via facilitated diffusion (periplasm) (2AGPA160tipp)
   2-hexadecanoyl-sn-glycerol 3-phosphate [periplasm] → 2-hexadecanoyl-sn-glycerol 3-phosphate [cytosol]

6. 2-Acyl-sn-glycero-3-phosphatidate (n-C16:1) transporter via facilitated diffusion (periplasm) (2AGPA161tipp)
   2-hexadec-9-enoyl-sn-glycerol 3-phosphate [periplasm] → 2-hexadec-9-enoyl-sn-glycerol 3-phosphate [cytosol]

7. 2-Acyl-sn-glycero-3-phosphatidate (n-C18:0) transporter via facilitated diffusion (periplasm) (2AGPA180tipp)
   2-octadecanoyl-sn-glycerol 3-phosphate [periplasm] → 2-octadecanoyl-sn-glycerol 3-phosphate [cytosol]

8. 2-Acyl-sn-glycero-3-phosphatidate (n-C18:1) transporter via facilitated diffusion (periplasm) (2AGPA181tipp)
   2-octadec-11-enoyl-sn-glycerol 3-phosphate [periplasm] → 2-octadec-11-enoyl-sn-glycerol 3-phosphate [cytosol]

9. 2-Acyl-sn-glycero-3-phosphoethanolamine (n-C12:0) transporter via facilitated diffusion (periplasm) (2AGPE120tipp)
   2-Acyl-sn-glycero-3-phosphoethanolamine (n-C12:0) [periplasm] → 2-Acyl-sn-glycero-3-phosphoethanolamine (n-C12:0) [cytosol]

10. 2-Acyl-sn-glycero-3-phosphoethanolamine (n-C14:0) transporter via facilitated diffusion (periplasm) (2AGPE140tipp)
   2-Acyl-sn-glycero-3-phosphoethanolamine (n-C14:0) [periplasm] → 2-Acyl-sn-glycero-3-phosphoethanolamine (n-C14:0) [cytosol]

11. 2-Acyl-sn-glycero-3-phosphoethanolamine (n-C14:1) transporter via facilitated diffusion (periplasm) (2AGPE141tipp)
   2-Acyl-sn-glycero-3-phosphoethanolamine (n-C14:1) [periplasm] → 2-Acyl-sn-glycero-3-phosphoethanolamine (n-C14:1) [cytosol]

12. 2-Acyl-sn-glycero-3-phosphoethanolamine (n-C16:0) transporter via facilitated diffusion (periplasm) (2AGPE160tipp)
   2-Acyl-sn-glycero-3-phosphoethanolamine (n-C16:0) [periplasm] → 2-Acyl-sn-glycero-3-phosphoethanolamine (n-C16:0) [cytosol]

13. 2-Acyl-sn-glycero-3-phosphoethanolamine (n-C16:1) transporter via facilitated diffusion (periplasm) (2AGPE161tipp)
   2-Acyl-sn-glycero-3-phosphoethanolamine (n-C16:1) [periplasm] → 2-Acyl-sn-glycero-3-phosphoethanolamine (n-C16:1) [cytosol]

14. 2-Acyl-sn-glycero-3-phosphoethanolamine (n-C18:0) transporter via facilitated diffusion (periplasm) (2AGPE180tipp)
   2-Acyl-sn-glycero-3-phosphoethanolamine (n-C18:0) [periplasm] → 2-Acyl-sn-glycero-3-phosphoethanolamine (n-C18:0) [cytosol]

15. 2-Acyl-sn-glycero-3-phosphoethanolamine (n-C18:1) transporter via facilitated diffusion (periplasm) (2AGPE181tipp)
   2-Acyl-sn-glycero-3-phosphoethanolamine (n-C18:1) [periplasm] → 2-Acyl-sn-glycero-3-phosphoethanolamine (n-C18:1) [cytosol]

16. 2-Acyl-sn-glycero-3-phosphoglycerol (n-C12:0) transporter via facilitated diffusion (periplasm) (2AGPG120tipp)
   2-Acyl-sn-glycero-3-phosphoglycerol (n-C12:0) [periplasm] → 2-Acyl-sn-glycero-3-phosphoglycerol (n-C12:0) [cytosol]

17. 2-Acyl-sn-glycero-3-phosphoglycerol (n-C14:0) transporter via facilitated diffusion (periplasm) (2AGPG140tipp)
   2-Acyl-sn-glycero-3-phosphoglycerol (n-C14:0) [periplasm] → 2-Acyl-sn-glycero-3-phosphoglycerol (n-C14:0) [cytosol]

18. 2-Acyl-sn-glycero-3-phosphoglycerol (n-C14:1) transporter via facilitated diffusion (periplasm) (2AGPG141tipp)
   2-Acyl-sn-glycero-3-phosphoglycerol (n-C14:1) [periplasm] → 2-Acyl-sn-glycero-3-phosphoglycerol (n-C14:1) [cytosol]

19. 2-Acyl-sn-glycero-3-phosphoglycerol (n-C16:0) transporter via facilitated diffusion (periplasm) (2AGPG160tipp)
   2-Acyl-sn-glycero-3-phosphoglycerol (n-C16:0) [periplasm] → 2-Acyl-sn-glycero-3-phosphoglycerol (n-C16:0) [cytosol]

20. 2-Acyl-sn-glycero-3-phosphoglycerol (n-C16:1) transporter via facilitated diffusion (periplasm) (2AGPG161tipp)
   2-Acyl-sn-glycero-3-phosphoglycerol (n-C16:1) [periplasm] → 2-Acyl-sn-glycero-3-phosphoglycerol (n-C16:1) [cytosol]

21. 2-Acyl-sn-glycero-3-phosphoglycerol (n-C18:0) transporter via facilitated diffusion (periplasm) (2AGPG180tipp)
   2-Acyl-sn-glycero-3-phosphoglycerol (n-C18:0) [periplasm] → 2-Acyl-sn-glycero-3-phosphoglycerol (n-C18:0) [cytosol]

22. 2-Acyl-sn-glycero-3-phosphoglycerol (n-C18:1) transporter via facilitated diffusion (periplasm) (2AGPG181tipp)
   2-Acyl-sn-glycero-3-phosphoglycerol (n-C18:1) [periplasm] → 2-Acyl-sn-glycero-3-phosphoglycerol (n-C18:1) [cytosol]

23. 3,4DHBZ1t LPAREN pp RPAREN (3_4DHBZ1t_pp)
   H+ [periplasm] + 3,4-Dihydroxybenzoate [periplasm] ⇌ H+ [cytosol] + 3,4-Dihydroxybenzoate [cytosol]

24. 4-hydroxybenzoaldehyde transport in via proton symport  (periplasm) (4HBALDt2pp)
   H+ [periplasm] + 4-Hydroxybenzaldehyde [periplasm] → H+ [cytosol] + 4-Hydroxybenzaldehyde [cytosol]

25. 4 hydroxyphenylacetate transport in via proton symport periplasm (4HOXPACt2pp)
   H+ [periplasm] + 4-Hydroxyphenylacetate [periplasm] → H+ [cytosol] + 4-Hydroxyphenylacetate [cytosol]
   Genes: AVL56_RS18460 [WP_057795518_1]

26. 5-Dehydro-D-gluconate transport via proton symport, reversible (periplasm) (5DGLCNt2rpp)
   5-Dehydro-D-gluconate [periplasm] + H+ [periplasm] ⇌ 5-Dehydro-D-gluconate [cytosol] + H+ [cytosol]
   Genes: WP_057792128.1

27. Acetate reversible transport via proton symport (periplasm) (ACt2rpp)
   Acetate [periplasm] + H+ [periplasm] ⇌ Acetate [cytosol] + H+ [cytosol]
   Genes: WP_061093603.1

28. Na+/Acetate symport (periplasm) (ACt4pp)
   Acetate [periplasm] + Sodium [periplasm] ⇌ Acetate [cytosol] + Sodium [cytosol]
   Genes: WP_061093603.1

29. Adenine transport via proton symport (reversible) (periplasm) (ADEt2rpp)
   Adenine [periplasm] + H+ [periplasm] ⇌ Adenine [cytosol] + H+ [cytosol]
   Genes: WP_057792601.1 or WP_057795290.1

30. D-alanyl-D-alanine (DalaDala) transport via ABC system (periplasm) (ALAALAabcpp)
   ATP [cytosol] + H2O [cytosol] + D-Alanyl-D-alanine [periplasm] → ADP [cytosol] + D-Alanyl-D-alanine [cytosol] + H+ [cytosol] + Phosphate [cytosol]

31. L-alanine transport in via sodium symport (periplasm) (ALAt4pp)
   L-Alanine [periplasm] + Sodium [periplasm] → L-Alanine [cytosol] + Sodium [cytosol]
   Genes: AVL56_RS07935 [WP_057792705_1]

32. L-arabinose transport via proton antiport (periplasm) (ARBt3ipp)
   L-Arabinose [cytosol] + H+ [periplasm] → H+ [cytosol] + L-Arabinose [periplasm]
   Genes: WP_057790079.1

33. L-aspartate transport in via proton symport (periplasm) (ASPt2pp)
   L-Aspartate [periplasm] + H+ [periplasm] → L-Aspartate [cytosol] + H+ [cytosol]
   Genes: WP_057792417.1

34. Butyrate transport via proton symport, reversible (periplasm) (BUTt2rpp)
   Butyrate (n-C4:0) [periplasm] + H+ [periplasm] ⇌ Butyrate (n-C4:0) [cytosol] + H+ [cytosol]
   Genes: WP_061093603.1

35. Butyrate transport via sodium symport (periplasm) (BUTt4pp)
   Butyrate (n-C4:0) [periplasm] + Sodium [periplasm] → Butyrate (n-C4:0) [cytosol] + Sodium [cytosol]
   Genes: WP_061093603.1

36. Benzaldehyde transport in via proton symport (periplasm) (BZALt2pp)
   H+ [periplasm] + Benzaldehyde [periplasm] → H+ [cytosol] + Benzaldehyde [cytosol]

37. Choline transport via proton symport (periplasm) (CHLt2pp)
   Choline [periplasm] + H+ [periplasm] → Choline [cytosol] + H+ [cytosol]
   Genes: WP_057791560.1

38. CO2 transporter via diffusion (periplasm) (CO2tpp)
   CO2 [periplasm] ⇌ CO2 [cytosol]
   Genes: none (spontaneous)

39. L-cysteine export via ABC system (cytoplasm to periplasm) (CYSabc2pp), EC 3.6.3.21
   ATP [cytosol] + L-Cysteine [cytosol] + H2O [cytosol] → ADP [cytosol] + H+ [cytosol] + Phosphate [cytosol] + L-Cysteine [periplasm]
   Genes: WP_057795492.1 and WP_057796307.1

40. L-cysteine export via facilitated transport (CYStpp)
   L-Cysteine [cytosol] → L-Cysteine [periplasm]
   Genes: WP_057790099.1 or AVL56_RS14800 [WP_057790124_1]

41. D-alanine transport in via proton symport (periplasm) (DALAt2pp)
   D-Alanine [periplasm] + H+ [periplasm] → D-Alanine [cytosol] + H+ [cytosol]

42. 1-deoxy-d-xyluose transport (DXYLUDtpp)
   H+ [periplasm] + 1-deoxy-D-xylulose [periplasm] → 1-deoxy-D-xylulose [cytosol] + H+ [cytosol]

43. Ethanolamine transport in via proton symport (ETHAt2pp)
   Ethanolamine [periplasm] + H+ [periplasm] → Ethanolamine [cytosol] + H+ [cytosol]

44. Ethanol reversible transport via diffusion (periplasm) (ETOHtrpp)
   Ethanol [periplasm] ⇌ Ethanol [cytosol]
   Genes: none (spontaneous)

45. Fatty-acid--CoA ligase (isobutanoate transport via vectoral Co-A coupling) (FACOAL40It2pp)
   ATP [cytosol] + CoA [cytosol] + H+ [periplasm] + Isobutyrate [periplasm] → AMP [cytosol] + H+ [cytosol] + Diphosphate [cytosol] + Isobutyryl-CoA [cytosol]

46. Iron (II) transport via ABC system (GTP) (periplasm) (FE2Gabcpp)
   GTP [cytosol] + H2O [cytosol] + Fe2+ [periplasm] → Fe2+ [cytosol] + GDP [cytosol] + H+ [cytosol] + Phosphate [cytosol]
   Genes: ychF [WP_057792703_1]

47. Iron (III) transport via ABC system (GTP) (periplasm) (FE3Gabcpp)
   GTP [cytosol] + H2O [cytosol] + Fe3+ [periplasm] → Fe3+ [cytosol] + GDP [cytosol] + H+ [cytosol] + Phosphate [cytosol]
   Genes: ychF [WP_057792703_1]

48. Enterochelin transport2 via ABC system periplasm (FEENTER2tpp)
   ATP [cytosol] + Enterochelin [cytosol] + H2O [cytosol] → ADP [cytosol] + H+ [cytosol] + Phosphate [cytosol] + Enterochelin [periplasm]
   Genes: WP_057794641.1

49. Ferrioxamine E fe transport via ABC system periplasm (FEROXEFEabcpp)
   ATP [cytosol] + H2O [cytosol] + Ferrioxamine-E-fe [periplasm] → ADP [cytosol] + H+ [cytosol] + Phosphate [cytosol] + Ferrioxamine-E-fe [cytosol]

50. Ferrioxamine E facilitated transport periplasm (FEROXEtpp)
   Ferrioxamine-E [periplasm] ⇌ Ferrioxamine-E [cytosol]

51. L-fucose transport via proton symport (periplasm) (FUCtpp)
   L-Fucose [periplasm] + H+ [periplasm] ⇌ L-Fucose [cytosol] + H+ [cytosol]
   Genes: WP_057789737.1

52. D-galacturonate transport via proton symport, reversible (periplasm) (GALURt2rpp)
   D-Galacturonate [periplasm] + H+ [periplasm] ⇌ D-Galacturonate [cytosol] + H+ [cytosol]
   Genes: AVL56_RS16350 [WP_057789514_1] or AVL56_RS07220 [WP_057792480_1]

53. D-gluconate transport via proton symport, reversible (periplasm) (GLCNt2rpp)
   D-Gluconate [periplasm] + H+ [periplasm] ⇌ D-Gluconate [cytosol] + H+ [cytosol]
   Genes: WP_057792128.1

54. D-glucose transport in via proton symport (periplasm) (GLCt2pp)
   D-Glucose [periplasm] + H+ [periplasm] → D-Glucose [cytosol] + H+ [cytosol]
   Genes: AVL56_RS04145 [WP_057793663_1]

55. D-glucuronate transport via proton symport, reversible (periplasm) (GLCURt2rpp)
   D-Glucuronate [periplasm] + H+ [periplasm] ⇌ D-Glucuronate [cytosol] + H+ [cytosol]
   Genes: AVL56_RS16350 [WP_057789514_1] or AVL56_RS07220 [WP_057792480_1]

56. L-glutamine transport via ABC system (periplasm) (GLNabcpp), EC 3.6.3.21
   ATP [cytosol] + H2O [cytosol] + L-Glutamine [periplasm] → ADP [cytosol] + L-Glutamine [cytosol] + H+ [cytosol] + Phosphate [cytosol]
   Genes: WP_057789488.1 and WP_082605056.1

57. L-glutamate transport via proton symport, reversible (periplasm) (GLUt2rpp)
   L-Glutamate [periplasm] + H+ [periplasm] ⇌ L-Glutamate [cytosol] + H+ [cytosol]
   Genes: WP_057792417.1

58. Glycerol-3-phosphate : phosphate antiporter (periplasm) (GLYC3Pt6pp)
   Phosphate [cytosol] + Glycerol 3-phosphate [periplasm] → Glycerol 3-phosphate [cytosol] + Phosphate [periplasm]
   Genes: WP_057792919.1

59. Glycolate transport via proton symport, reversible (periplasm) (GLYCLTt2rpp)
   Glycolate [periplasm] + H+ [periplasm] ⇌ Glycolate [cytosol] + H+ [cytosol]
   Genes: AVL56_RS05365 [WP_082604989_1] or WP_082605002.1

60. Glycerol transport via channel (periplasm) (GLYCtpp)
   Glycerol [cytosol] ⇌ Glycerol [periplasm]
   Genes: none (spontaneous)

61. Glycine transport in via sodium symport (periplasm) (GLYt4pp)
   Glycine [periplasm] + Sodium [periplasm] → Glycine [cytosol] + Sodium [cytosol]
   Genes: AVL56_RS07935 [WP_057792705_1]

62. Glutathione export via ABC system (cytoplasm to periplasm) (GTHRDabc2pp)
   ATP [cytosol] + Reduced glutathione [cytosol] + H2O [cytosol] → ADP [cytosol] + H+ [cytosol] + Phosphate [cytosol] + Reduced glutathione [periplasm]
   Genes: WP_057795492.1 and WP_057796307.1

63. Guanine transport in via proton symport (periplasm) (GUAt2pp)
   Guanine [periplasm] + H+ [periplasm] → Guanine [cytosol] + H+ [cytosol]
   Genes: WP_057795290.1

64. Guanine transport via diffusion (periplasm) (GUAtpp)
   Guanine [periplasm] ⇌ Guanine [cytosol]
   Genes: WP_057792586.1

65. Bicarbonate transport (Na/HCO3 cotransport periplasme) (H2CO3_NAt_syn)
   Sodium [periplasm] + Bicarbonate [periplasm] → Bicarbonate [cytosol] + Sodium [cytosol]
   Genes: WP_057793259.1

66. H2O transport via diffusion (periplasm) (H2Otpp)
   H2O [periplasm] ⇌ H2O [cytosol]
   Genes: none (spontaneous)

67. H2s transport (periplasm) (H2St1pp)
   Hydrogen sulfide [cytosol] → Hydrogen sulfide [periplasm]
   Genes: none (spontaneous)

68. Hexanoate transport via proton symport, reversible (periplasm) (HEXt2rpp)
   H+ [periplasm] + Hexanoate (n-C6:0) [periplasm] ⇌ H+ [cytosol] + Hexanoate (n-C6:0) [cytosol]

69. L-histidine transport via ABC system (periplasm) (HISabcpp), EC 3.6.3.21
   ATP [cytosol] + H2O [cytosol] + L-Histidine [periplasm] → ADP [cytosol] + H+ [cytosol] + L-Histidine [cytosol] + Phosphate [cytosol]
   Genes: WP_057789488.1 and WP_082605056.1

70. L-histidine reversible transport via proton symport (periplasm) (HISt2rpp)
   H+ [periplasm] + L-Histidine [periplasm] ⇌ H+ [cytosol] + L-Histidine [cytosol]

71. L-idonate transport via proton symport, reversible (periplasm) (IDONt2rpp), EC 3.6.3
   H+ [periplasm] + L-Idonate [periplasm] ⇌ H+ [cytosol] + L-Idonate [cytosol]
   Genes: WP_057792128.1

72. Na+/myo-inositol symporter (periplasm) (INOSTt4pp)
   Myo-Inositol [periplasm] + Sodium [periplasm] → Myo-Inositol [cytosol] + Sodium [cytosol]
   Genes: AVL56_RS18475 [WP_057795512_1]

73. KDO(2)-lipid IV A transport via ABC system (periplasm) (K2L4Aabcpp)
   ATP [cytosol] + H2O [cytosol] + KDO(2)-lipid IV(A) [cytosol] → ADP [cytosol] + H+ [cytosol] + Phosphate [cytosol] + KDO(2)-lipid IV(A) [periplasm]
   Genes: msbA [WP_057791597_1] or AVL56_RS09110 [WP_057793007_1]

74. Methanol reversible transport via diffusion (periplasm) (MEOHtrpp)
   Methanol [periplasm] ⇌ Methanol [cytosol]
   Genes: none (spontaneous)

75. Manganese (Mn+2) transport in via proton symport (periplasm) (MNt2pp)
   H+ [periplasm] + Mn2+ [periplasm] → H+ [cytosol] + Mn2+ [cytosol]
   Genes: WP_057789709.1

76. Oxalate:Formate antiporter (periplasm) (OXFOt4pp)
   Formate [cytosol] + Oxalate [periplasm] ⇌ Oxalate [cytosol] + Formate [periplasm]

77. Phosphatidate transport via ABC system (n-C12:0, periplasm) (PA120abcpp)
   ATP [cytosol] + H2O [cytosol] + 1,2-didodecanoyl-sn-glycerol 3-phosphate [cytosol] → ADP [cytosol] + H+ [cytosol] + Phosphate [cytosol] + 1,2-didodecanoyl-sn-glycerol 3-phosphate [periplasm]
   Genes: msbA [WP_057791597_1] or AVL56_RS09110 [WP_057793007_1]

78. Phosphatidate transport via ABC system (n-C14:0, periplasm) (PA140abcpp)
   ATP [cytosol] + H2O [cytosol] + 1,2-ditetradecanoyl-sn-glycerol 3-phosphate [cytosol] → ADP [cytosol] + H+ [cytosol] + Phosphate [cytosol] + 1,2-ditetradecanoyl-sn-glycerol 3-phosphate [periplasm]
   Genes: msbA [WP_057791597_1] or AVL56_RS09110 [WP_057793007_1]

79. Phosphatidate transport via ABC system (n-C14:1, periplasm) (PA141abcpp)
   ATP [cytosol] + H2O [cytosol] + 1,2-ditetradec-7-enoyl-sn-glycerol 3-phosphate [cytosol] → ADP [cytosol] + H+ [cytosol] + Phosphate [cytosol] + 1,2-ditetradec-7-enoyl-sn-glycerol 3-phosphate [periplasm]
   Genes: msbA [WP_057791597_1] or AVL56_RS09110 [WP_057793007_1]

80. Phosphatidate transport via ABC system (n-C16:0, periplasm) (PA160abcpp)
   ATP [cytosol] + H2O [cytosol] + 1,2-dihexadecanoyl-sn-glycerol 3-phosphate [cytosol] → ADP [cytosol] + H+ [cytosol] + Phosphate [cytosol] + 1,2-dihexadecanoyl-sn-glycerol 3-phosphate [periplasm]
   Genes: msbA [WP_057791597_1] or AVL56_RS09110 [WP_057793007_1]

81. Phosphatidate transport via ABC system (n-C16:1, periplasm) (PA161abcpp)
   ATP [cytosol] + H2O [cytosol] + 1,2-dihexadec-9-enoyl-sn-glycerol 3-phosphate [cytosol] → ADP [cytosol] + H+ [cytosol] + Phosphate [cytosol] + 1,2-dihexadec-9-enoyl-sn-glycerol 3-phosphate [periplasm]
   Genes: msbA [WP_057791597_1] or AVL56_RS09110 [WP_057793007_1]

82. Phosphatidate transport via ABC system (n-C18:0, periplasm) (PA180abcpp)
   ATP [cytosol] + H2O [cytosol] + 1,2-dioctadecanoyl-sn-glycerol 3-phosphate [cytosol] → ADP [cytosol] + H+ [cytosol] + Phosphate [cytosol] + 1,2-dioctadecanoyl-sn-glycerol 3-phosphate [periplasm]
   Genes: msbA [WP_057791597_1] or AVL56_RS09110 [WP_057793007_1]

83. Phosphatidate transport via ABC system (n-C18:1, periplasm) (PA181abcpp)
   ATP [cytosol] + H2O [cytosol] + 1,2-dioctadec-11-enoyl-sn-glycerol 3-phosphate [cytosol] → ADP [cytosol] + H+ [cytosol] + Phosphate [cytosol] + 1,2-dioctadec-11-enoyl-sn-glycerol 3-phosphate [periplasm]
   Genes: msbA [WP_057791597_1] or AVL56_RS09110 [WP_057793007_1]

84. Phosphatidylethanolamine transport via ABC system (n-C12:0, periplasm) (PE120abcpp)
   ATP [cytosol] + H2O [cytosol] + Phosphatidylethanolamine (didodecanoyl, n-C12:0) [cytosol] → ADP [cytosol] + H+ [cytosol] + Phosphate [cytosol] + Phosphatidylethanolamine (didodecanoyl, n-C12:0) [periplasm]
   Genes: msbA [WP_057791597_1] or AVL56_RS09110 [WP_057793007_1]

85. Phosphatidylethanolamine transport via ABC system (n-C14:0, periplasm) (PE140abcpp)
   ATP [cytosol] + H2O [cytosol] + Phosphatidylethanolamine (ditetradecanoyl, n-C14:0) [cytosol] → ADP [cytosol] + H+ [cytosol] + Phosphate [cytosol] + Phosphatidylethanolamine (ditetradecanoyl, n-C14:0) [periplasm]
   Genes: msbA [WP_057791597_1] or AVL56_RS09110 [WP_057793007_1]

86. Phosphatidylethanolamine transport via ABC system (n-C14:1, periplasm) (PE141abcpp)
   ATP [cytosol] + H2O [cytosol] + Phosphatidylethanolamine (ditetradec-7-enoyl, n-C14:1) [cytosol] → ADP [cytosol] + H+ [cytosol] + Phosphate [cytosol] + Phosphatidylethanolamine (ditetradec-7-enoyl, n-C14:1) [periplasm]
   Genes: msbA [WP_057791597_1] or AVL56_RS09110 [WP_057793007_1]

87. Phosphatidylethanolamine transport via ABC system (n-C16:0, periplasm) (PE160abcpp)
   ATP [cytosol] + H2O [cytosol] + Phosphatidylethanolamine (dihexadecanoyl, n-C16:0) [cytosol] → ADP [cytosol] + H+ [cytosol] + Phosphate [cytosol] + Phosphatidylethanolamine (dihexadecanoyl, n-C16:0) [periplasm]
   Genes: msbA [WP_057791597_1] or AVL56_RS09110 [WP_057793007_1]

88. Phosphatidylethanolamine transport via ABC system (n-C16:1, periplasm) (PE161abcpp)
   ATP [cytosol] + H2O [cytosol] + Phosphatidylethanolamine (dihexadec-9enoyl, n-C16:1) [cytosol] → ADP [cytosol] + H+ [cytosol] + Phosphate [cytosol] + Phosphatidylethanolamine (dihexadec-9enoyl, n-C16:1) [periplasm]
   Genes: msbA [WP_057791597_1] or AVL56_RS09110 [WP_057793007_1]

89. Phosphatidylethanolamine transport via ABC system (n-C18:0, periplasm) (PE180abcpp)
   ATP [cytosol] + H2O [cytosol] + Phosphatidylethanolamine (dioctadecanoyl, n-C18:0) [cytosol] → ADP [cytosol] + H+ [cytosol] + Phosphate [cytosol] + Phosphatidylethanolamine (dioctadecanoyl, n-C18:0) [periplasm]
   Genes: msbA [WP_057791597_1] or AVL56_RS09110 [WP_057793007_1]

90. Phosphatidylethanolamine transport via ABC system (n-C18:1, periplasm) (PE181abcpp)
   ATP [cytosol] + H2O [cytosol] + Phosphatidylethanolamine (dioctadec-11-enoyl, n-C18:1) [cytosol] → ADP [cytosol] + H+ [cytosol] + Phosphate [cytosol] + Phosphatidylethanolamine (dioctadec-11-enoyl, n-C18:1) [periplasm]
   Genes: msbA [WP_057791597_1] or AVL56_RS09110 [WP_057793007_1]

91. Phosphatidylglycerol transport via ABC system (n-C12:0, periplasm) (PG120abcpp)
   ATP [cytosol] + H2O [cytosol] + Phosphatidylglycerol (didodecanoyl, n-C12:0) [cytosol] → ADP [cytosol] + H+ [cytosol] + Phosphate [cytosol] + Phosphatidylglycerol (didodecanoyl, n-C12:0) [periplasm]
   Genes: msbA [WP_057791597_1] or AVL56_RS09110 [WP_057793007_1]

92. Phosphatidylglycerol transport via ABC system (n-C14:0, periplasm) (PG140abcpp)
   ATP [cytosol] + H2O [cytosol] + Phosphatidylglycerol (ditetradecanoyl, n-C14:0) [cytosol] → ADP [cytosol] + H+ [cytosol] + Phosphate [cytosol] + Phosphatidylglycerol (ditetradecanoyl, n-C14:0) [periplasm]
   Genes: msbA [WP_057791597_1] or AVL56_RS09110 [WP_057793007_1]

93. Phosphatidylglycerol transport via ABC system (n-C14:1, periplasm) (PG141abcpp)
   ATP [cytosol] + H2O [cytosol] + Phosphatidylglycerol (ditetradec-7-enoyl, n-C14:1) [cytosol] → ADP [cytosol] + H+ [cytosol] + Phosphate [cytosol] + Phosphatidylglycerol (ditetradec-7-enoyl, n-C14:1) [periplasm]
   Genes: msbA [WP_057791597_1] or AVL56_RS09110 [WP_057793007_1]

94. Phosphatidylglycerol transport via ABC system (n-C16:0, periplasm) (PG160abcpp)
   ATP [cytosol] + H2O [cytosol] + Phosphatidylglycerol (dihexadecanoyl, n-C16:0) [cytosol] → ADP [cytosol] + H+ [cytosol] + Phosphate [cytosol] + Phosphatidylglycerol (dihexadecanoyl, n-C16:0) [periplasm]
   Genes: msbA [WP_057791597_1] or AVL56_RS09110 [WP_057793007_1]

95. Phosphatidylglycerol transport via ABC system (n-C16:1, periplasm) (PG161abcpp)
   ATP [cytosol] + H2O [cytosol] + Phosphatidylglycerol (dihexadec-9-enoyl, n-C16:1) [cytosol] → ADP [cytosol] + H+ [cytosol] + Phosphate [cytosol] + Phosphatidylglycerol (dihexadec-9-enoyl, n-C16:1) [periplasm]
   Genes: msbA [WP_057791597_1] or AVL56_RS09110 [WP_057793007_1]

96. Phosphatidylglycerol transport via ABC system (n-C18:0, periplasm) (PG180abcpp)
   ATP [cytosol] + H2O [cytosol] + Phosphatidylglycerol (dioctadecanoyl, n-C18:0) [cytosol] → ADP [cytosol] + H+ [cytosol] + Phosphate [cytosol] + Phosphatidylglycerol (dioctadecanoyl, n-C18:0) [periplasm]
   Genes: msbA [WP_057791597_1] or AVL56_RS09110 [WP_057793007_1]

97. Phosphatidylglycerol transport via ABC system (n-C18:1, periplasm) (PG181abcpp)
   ATP [cytosol] + H2O [cytosol] + Phosphatidylglycerol (dioctadec-11-enoyl, n-C18:1) [cytosol] → ADP [cytosol] + H+ [cytosol] + Phosphate [cytosol] + Phosphatidylglycerol (dioctadec-11-enoyl, n-C18:1) [periplasm]
   Genes: msbA [WP_057791597_1] or AVL56_RS09110 [WP_057793007_1]

98. Phosphatidylglycerophosphate transport via ABC system (n-C12:0, periplasm) (PGP120abcpp)
   ATP [cytosol] + H2O [cytosol] + Phosphatidylglycerophosphate (didodecanoyl, n-C12:0) [cytosol] → ADP [cytosol] + H+ [cytosol] + Phosphate [cytosol] + Phosphatidylglycerophosphate (didodecanoyl, n-C12:0) [periplasm]
   Genes: msbA [WP_057791597_1] or AVL56_RS09110 [WP_057793007_1]

99. Phosphatidylglycerophosphate transport via ABC system (n-C14:0, periplasm) (PGP140abcpp)
   ATP [cytosol] + H2O [cytosol] + Phosphatidylglycerophosphate (ditetradecanoyl, n-C14:0) [cytosol] → ADP [cytosol] + H+ [cytosol] + Phosphate [cytosol] + Phosphatidylglycerophosphate (ditetradecanoyl, n-C14:0) [periplasm]
   Genes: msbA [WP_057791597_1] or AVL56_RS09110 [WP_057793007_1]

100. Phosphatidylglycerophosphate transport via ABC system (n-C14:1, periplasm) (PGP141abcpp)
   ATP [cytosol] + H2O [cytosol] + Phosphatidylglycerophosphate (ditetradec-7-enoyl, n-C14:1) [cytosol] → ADP [cytosol] + H+ [cytosol] + Phosphate [cytosol] + Phosphatidylglycerophosphate (ditetradec-7-enoyl, n-C14:1) [periplasm]
   Genes: msbA [WP_057791597_1] or AVL56_RS09110 [WP_057793007_1]

101. Phosphatidylglycerophosphate transport via ABC system (n-C16:0, periplasm) (PGP160abcpp)
   ATP [cytosol] + H2O [cytosol] + Phosphatidylglycerophosphate (dihexadecanoyl, n-C16:0) [cytosol] → ADP [cytosol] + H+ [cytosol] + Phosphate [cytosol] + Phosphatidylglycerophosphate (dihexadecanoyl, n-C16:0) [periplasm]
   Genes: msbA [WP_057791597_1] or AVL56_RS09110 [WP_057793007_1]

102. Phosphatidylglycerophosphate transport via ABC system (n-C16:1, periplasm) (PGP161abcpp)
   ATP [cytosol] + H2O [cytosol] + Phosphatidylglycerophosphate (dihexadec-9-enoyl, n-C16:1) [cytosol] → ADP [cytosol] + H+ [cytosol] + Phosphate [cytosol] + Phosphatidylglycerophosphate (dihexadec-9-enoyl, n-C16:1) [periplasm]
   Genes: msbA [WP_057791597_1] or AVL56_RS09110 [WP_057793007_1]

103. Phosphatidylglycerophosphate transport via ABC system (n-C18:0, periplasm) (PGP180abcpp)
   ATP [cytosol] + H2O [cytosol] + Phosphatidylglycerophosphate (dioctadecanoyl, n-C18:0) [cytosol] → ADP [cytosol] + H+ [cytosol] + Phosphate [cytosol] + Phosphatidylglycerophosphate (dioctadecanoyl, n-C18:0) [periplasm]
   Genes: msbA [WP_057791597_1] or AVL56_RS09110 [WP_057793007_1]

104. Phosphatidylglycerophosphate transport via ABC system (n-C18:1, periplasm) (PGP181abcpp)
   ATP [cytosol] + H2O [cytosol] + Phosphatidylglycerophosphate (dioctadec-11-enoyl, n-C18:1) [cytosol] → ADP [cytosol] + H+ [cytosol] + Phosphate [cytosol] + Phosphatidylglycerophosphate (dioctadec-11-enoyl, n-C18:1) [periplasm]
   Genes: msbA [WP_057791597_1] or AVL56_RS09110 [WP_057793007_1]

105. H+/Propionate symporter (periplasm) (PPAt2pp)
   H+ [periplasm] + Propionate (n-C3:0) [periplasm] → H+ [cytosol] + Propionate (n-C3:0) [cytosol]
   Genes: WP_061093603.1

106. Na+/Propionate symporter (periplasm) (PPAt4pp)
   Sodium [periplasm] + Propionate (n-C3:0) [periplasm] → Sodium [cytosol] + Propionate (n-C3:0) [cytosol]
   Genes: WP_061093603.1

107. L-Prolinylglycine (Pro-Gly) transport via ABC system (periplasm) (PROGLYabcpp)
   ATP [cytosol] + H2O [cytosol] + L-Prolinylglycine [periplasm] → ADP [cytosol] + H+ [cytosol] + Phosphate [cytosol] + L-Prolinylglycine [cytosol]

108. Na+/Proline-L symporter (periplasm) (PROt4pp)
   Sodium [periplasm] + L-Proline [periplasm] → Sodium [cytosol] + L-Proline [cytosol]
   Genes: WP_057793060.1

109. Pyruvate reversible transport via proton symport (periplasm) (PYRt2rpp)
   H+ [periplasm] + Pyruvate [periplasm] ⇌ H+ [cytosol] + Pyruvate [cytosol]
   Genes: WP_061093603.1

110. Pyruvate transport via sodium symport (PYRt4pp)
   Sodium [periplasm] + Pyruvate [periplasm] → Sodium [cytosol] + Pyruvate [cytosol]
   Genes: WP_061093603.1

111. Salmochelin S4 transport via ABC system periplasm (SALCHS4abcpp)
   ATP [cytosol] + H2O [cytosol] + Salmochelin-S4 [cytosol] → ADP [cytosol] + H+ [cytosol] + Phosphate [cytosol] + Salmochelin-S4 [periplasm]
   Genes: WP_057794641.1

112. Spermidine transport out via proton antiport (periplasm) (SPMDt3pp)
   Spermidine [cytosol] + H+ [periplasm] → H+ [cytosol] + Spermidine [periplasm]
   Genes: WP_057789799.1

113. Taurine transport via ABC system (periplasm) (TAURabcpp), EC 3.6.3.36
   ATP [cytosol] + H2O [cytosol] + Taurine [periplasm] → ADP [cytosol] + H+ [cytosol] + Phosphate [cytosol] + Taurine [cytosol]

114. Xanthine transport in via proton symport (periplasm) (XANt2pp)
   H+ [periplasm] + Xanthine [periplasm] → H+ [cytosol] + Xanthine [cytosol]
   Genes: WP_057795290.1

115. Xanthine reversible transport (periplasm) (XANtpp)
   Xanthine [periplasm] ⇌ Xanthine [cytosol]

116. L-arginine transport via ABC system (periplasm) (ARGabcpp), EC 3.6.3.21
   ATP [cytosol] + H2O [cytosol] + L-Arginine [periplasm] → ADP [cytosol] + L-Arginine [cytosol] + H+ [cytosol] + Phosphate [cytosol]
   Genes: WP_057789488.1 and WP_082605056.1

117. L-arginine transport out via proton antiport (cytoplasm to periplasm) (ARGt3pp)
   L-Arginine [cytosol] + H+ [periplasm] → H+ [cytosol] + L-Arginine [periplasm]
   Genes: AVL56_RS00945 [WP_057794755_1]

118. D-arabinose transport via proton symport (periplasm) (DARBt2rpp)
   H+ [periplasm] + D Arabinose [periplasm] → H+ [cytosol] + D Arabinose [cytosol]
   Genes: AVL56_RS16045 [WP_013782780_1]

119. D-arabinose transport via proton antiport (periplasm) (DARBt3ipp)
   H+ [periplasm] + D Arabinose [cytosol] → H+ [cytosol] + D Arabinose [periplasm]
   Genes: WP_057790079.1 or AVL56_RS12210 [WP_057791114_1]

120. Indole transport via proton symport, irreversible (periplasm) (INDOLEt2pp)
   H+ [cytosol] + Indole [cytosol] → H+ [periplasm] + Indole [periplasm]
   Genes: AVL56_RS00965 [WP_057794747_1] or (AVL56_RS00970 [WP_057794745_1] and AVL56_RS00965 [WP_057794747_1]) or (WP_057793989.1 and AVL56_RS00970 [WP_057794745_1] and AVL56_RS00965 [WP_057794747_1])

121. Indole transport via proton symport, reversible (periplasm) (INDOLEt2rpp)
   H+ [periplasm] + Indole [periplasm] ⇌ H+ [cytosol] + Indole [cytosol]

122. Lactose transport via proton aniport (periplasm) (LCTSt3ipp)
   Lactose [cytosol] + H+ [periplasm] → H+ [cytosol] + Lactose [periplasm]
   Genes: WP_057790079.1

123. Lactose transport via proton symport (periplasm) (LCTStpp)
   H+ [periplasm] + Lactose [periplasm] ⇌ H+ [cytosol] + Lactose [cytosol]
   Genes: WP_057795970.1

124. L-lysine transport via ABC system (periplasm) (LYSabcpp), EC 3.6.3.21
   ATP [cytosol] + H2O [cytosol] + L-Lysine [periplasm] → ADP [cytosol] + H+ [cytosol] + L-Lysine [cytosol] + Phosphate [cytosol]
   Genes: WP_057789488.1 and WP_082605056.1

125. L-lysine transport out via proton antiport (cytoplasm to periplasm) (LYSt3pp)
   L-Lysine [cytosol] + H+ [periplasm] → H+ [cytosol] + L-Lysine [periplasm]
   Genes: AVL56_RS00945 [WP_057794755_1]

126. L-threonine efflux transport via proton antiport (periplasm) (THRt2pp)
   L-Threonine [cytosol] + H+ [periplasm] → H+ [cytosol] + L-Threonine [periplasm]
   Genes: WP_057791860.1

127. L-threonine reversible transport via proton symport (periplasm) (THRt2rpp)
   H+ [periplasm] + L-Threonine [periplasm] ⇌ H+ [cytosol] + L-Threonine [cytosol]